AGORA2 Eggerthella lenta CC82BHI2: Urea cycle
Organism: Eggerthella lenta CC82BHI2
6 reactions and 16 genes.

- Acetyl-CoA + L-glutamate => N-acetyl-L-glutamate(2-) + CoA + H+ in the cytosol. N-acetylglutamate synthase (EC 2.3.1.1), encoded by Eggerthella_lenta_CC82BHI2.CDS.2445 or Eggerthella_lenta_CC82BHI2.CDS.582 or Eggerthella_lenta_CC82BHI2.CDS.2445_CDS or Eggerthella_lenta_CC82BHI2.CDS.582_CDS.
- 2-acetamido-5-oxopentanoate + NADP+ + phosphate <=> N-acetyl-L-gamma-glutamyl phosphate(3-) + H+ + NADPH in the cytosol. N-acetyl-g-glutamyl-phosphate reductase (EC 1.2.1.38), encoded by Eggerthella_lenta_CC82BHI2.CDS.581 or Eggerthella_lenta_CC82BHI2.CDS.581_CDS.
- L-Glutamate 5-semialdehyde => 1-Pyrroline-5-carboxylate + H2O + H+ in the cytosol. L-Glutamate 5-Semialdehyde Dehydratase (Spontaneous), no gene assigned.
- L-arginine + Glycine <=> guanidinoacetic acid + Ornithine in the cytosol. Glycine Amidinotransferase, Cytosolic (EC 2.1.4.1), encoded by Eggerthella_lenta_CC82BHI2.CDS.2601_CDS or Eggerthella_lenta_CC82BHI2.CDS.2601.
- Carbamoyl phosphate + Ornithine <=> L-citrulline + H+ + phosphate in the cytosol. ornithine carbamoyltransferase (EC 2.1.3.3), encoded by Eggerthella_lenta_CC82BHI2.CDS.1621 or Eggerthella_lenta_CC82BHI2.CDS.1919_CDS or Eggerthella_lenta_CC82BHI2.CDS.1621_CDS or Eggerthella_lenta_CC82BHI2.CDS.1919.
- H+ + Ornithine => CO2 + Putrescine in the cytosol. Ornithine Decarboxylase (EC 4.1.1.17), encoded by Eggerthella_lenta_CC82BHI2.CDS.2520_CDS or Eggerthella_lenta_CC82BHI2.CDS.807 or Eggerthella_lenta_CC82BHI2.CDS.2520 or Eggerthella_lenta_CC82BHI2.CDS.807_CDS.

Genes: Eggerthella_lenta_CC82BHI2.CDS.2445, Eggerthella_lenta_CC82BHI2.CDS.582, Eggerthella_lenta_CC82BHI2.CDS.2445_CDS, Eggerthella_lenta_CC82BHI2.CDS.582_CDS, Eggerthella_lenta_CC82BHI2.CDS.581, Eggerthella_lenta_CC82BHI2.CDS.581_CDS, Eggerthella_lenta_CC82BHI2.CDS.2601_CDS, Eggerthella_lenta_CC82BHI2.CDS.2601, Eggerthella_lenta_CC82BHI2.CDS.1621, Eggerthella_lenta_CC82BHI2.CDS.1919_CDS, Eggerthella_lenta_CC82BHI2.CDS.1621_CDS, Eggerthella_lenta_CC82BHI2.CDS.1919, Eggerthella_lenta_CC82BHI2.CDS.2520_CDS, Eggerthella_lenta_CC82BHI2.CDS.807, Eggerthella_lenta_CC82BHI2.CDS.2520, Eggerthella_lenta_CC82BHI2.CDS.807_CDS